# Multi-process regulation > RAM (Regulation of Ace2 and Morphogenesis) signalling > NDR-activator component (MOB1/2)

Organism: Micromonas commoda
Source: MapMan bin assignment (PLAZA 5.0)

Genes assigned to this bin (1):
- MCO16G279

Identifier: 27.12.2
Parent bin: Multi-process regulation > RAM (Regulation of Ace2 and Morphogenesis) signalling
